A KEGG organism pathway
Organism: Cellulomonas shaoxiangyii (Prokaryotes > Bacteria > Actinomycetota > Cellulomonas)
Derived from the reference map by orthology, which does not show that the pathway is active here.

## Reactions
- 5-Oxopentanoate <=> Glutarate. 5-Oxopentanoate + NAD+ + H2O <=> Glutarate + NADH + H+ (R02401, EC 1.2.1.20). Catalysed by succinate-semialdehyde dehydrogenase / glutarate-semialdehyde dehydrogenase: E5225_04780, E5225_10595.
- Acetoacetyl-CoA => Acetyl-CoA. 2 Acetyl-CoA <=> CoA + Acetoacetyl-CoA (R00238, EC 2.3.1.9). Catalysed by acetyl-CoA C-acetyltransferase: E5225_02790.
- Enzyme N6-(dihydrolipoyl)lysine => Enzyme N6-(lipoyl)lysine. Enzyme N6-(dihydrolipoyl)lysine + NAD+ <=> Enzyme N6-(lipoyl)lysine + NADH + H+ (R07618, EC 1.8.1.4). Catalysed by dihydrolipoyl dehydrogenase: lpdA (E5225_07250).

Name of this pathway: Lysine degradation - Cellulomonas shaoxiangyii
KEGG pathway celz00310
Class: Metabolism > Amino acid metabolism
